L-valine biosynthesis in Phaeomoniella chlamydospora

Class: Amino-acid biosynthesis. Proteins placed by automatic annotation (unreviewed entries).

Sub-pathway: L-valine from pyruvate
Step 1 of 4: acetolactate synthase (EC 2.2.1.6). Genes: UCRPC4_g00391 (A0A0G2HKJ3)
  2 pyruvate + H(+) = (2S)-2-acetolactate + CO2 [RHEA:25249]

Not placed at a step:
Other members. Genes: UCRPC4_g03584 (A0A0G2GD96), UCRPC4_g00441 (A0A0G2HJX0)
